L-arginine biosynthesis in Halalkalicoccus paucihalophilus

Class: Amino-acid biosynthesis. Proteins placed by automatic annotation (unreviewed entries).

Sub-pathway: carbamoyl phosphate from bicarbonate
Step 1 of 1: carbamoyl-phosphate synthase (glutamine-hydrolyzing) (EC 6.3.5.5). Genes: guaAA_3 (HAPAU_15430, A0A151AFR4)
  hydrogencarbonate + L-glutamine + 2 ATP + H2O = carbamoyl phosphate + L-glutamate + 2 ADP + phosphate + 2 H(+) [RHEA:18633]
  L-glutamine + H2O = L-glutamate + NH4(+) [RHEA:15889]
Step 1 of 1: carbamoyl-phosphate synthase (glutamine-hydrolyzing) (EC 6.3.5.5); carbamoyl-phosphate synthase (ammonia) (EC 6.3.4.16). Genes: pycA_1 (HAPAU_15400, A0A151AFW2)
  hydrogencarbonate + L-glutamine + 2 ATP + H2O = carbamoyl phosphate + L-glutamate + 2 ADP + phosphate + 2 H(+) [RHEA:18633]
  hydrogencarbonate + NH4(+) + 2 ATP = carbamoyl phosphate + 2 ADP + phosphate + 2 H(+) [RHEA:18029]

Sub-pathway: L-arginine from L-ornithine and carbamoyl phosphate
Step 2 of 3: argininosuccinate synthase (EC 6.3.4.5). Genes: argG (HAPAU_08470, A0A151AH21)
  L-citrulline + L-aspartate + ATP = 2-(N(omega)-L-arginino)succinate + AMP + diphosphate + H(+) [RHEA:10932]
Step 3 of 3: argininosuccinate lyase (EC 4.3.2.1). Genes: fumC_2 (HAPAU_08480, A0A151AHD7)
  2-(N(omega)-L-arginino)succinate = fumarate + L-arginine [RHEA:24020]

Not placed at a step:
Member: [amino-group carrier protein]-L-glutamate 6-kinase (EC 2.7.2.19); [amino-group carrier protein]-L-2-aminoadipate 6-kinase (EC 2.7.2.17). Genes: argB (HAPAU_08520, A0A151AH73)
  [amino-group carrier protein]-C-terminal-gamma-(L-glutamyl)-L-glutamate + ATP = [amino-group carrier protein]-C-terminal-gamma-(5-phospho-L-glutamyl)-L-glutamate + ADP [RHEA:52632]
  [amino-group carrier protein]-C-terminal-N-(1,4-dicarboxybutan-1-yl)-L-glutamine + ATP = [amino-group carrier protein]-C-terminal-N-(1-carboxy-5-phosphooxy-5-oxopentan-1-yl)-L-glutamine + ADP [RHEA:41944]
Member: [amino-group carrier protein]-5-phospho-L-glutamate reductase (EC 1.2.1.106); [amino-group carrier protein]-6-phospho-L-2-aminoadipate reductase (EC 1.2.1.103). Genes: mcr (HAPAU_08510, A0A151AH72)
  [amino-group carrier protein]-C-terminal-gamma-(L-glutamyl-5-semialdehyde)-L-glutamate + phosphate + NADP(+) = [amino-group carrier protein]-C-terminal-gamma-(5-phospho-L-glutamyl)-L-glutamate + NADPH + H(+) [RHEA:52668]
  [amino-group carrier protein]-C-terminal-N-(1-carboxy-5-oxopentan-1-yl)-L-glutamine + phosphate + NADP(+) = [amino-group carrier protein]-C-terminal-N-(1-carboxy-5-phosphooxy-5-oxopentan-1-yl)-L-glutamine + NADPH + H(+) [RHEA:41948]
Member: [amino-group carrier protein]-gamma-(L-ornithyl)-L-glutamate aminotransferase (EC 2.6.1.124); [amino group carrier protein]-gamma-(L-lysyl)-L-glutamate aminotransferase (EC 2.6.1.118). Genes: hemL_2 (HAPAU_08530, A0A151AH79)
  [amino-group carrier protein]-C-terminal-gamma-(L-ornithyl)-L-glutamate + 2-oxoglutarate = [amino-group carrier protein]-C-terminal-gamma-(L-glutamyl-5-semialdehyde)-L-glutamate + L-glutamate [RHEA:52672]
  [amino-group carrier protein]-C-terminal-gamma-(L-lysyl)-L-glutamate + 2-oxoglutarate = [amino-group carrier protein]-C-terminal-N-(1-carboxy-5-oxopentan-1-yl)-L-glutamine + L-glutamate [RHEA:41952]
Member: [amino group carrier protein]-ornithine hydrolase (EC 3.5.1.132); [amino group carrier protein]-lysine hydrolase (EC 3.5.1.130). Genes: lysK_2 (HAPAU_08540, A0A151AH19)
  [amino-group carrier protein]-C-terminal-gamma-(L-ornithyl)-L-glutamate + H2O = [amino-group carrier protein]-C-terminal-L-glutamate + L-ornithine [RHEA:52676]
  [amino-group carrier protein]-C-terminal-gamma-(L-lysyl)-L-glutamate + H2O = [amino-group carrier protein]-C-terminal-L-glutamate + L-lysine [RHEA:48684]
